AGORA2 Alloiococcus otitis ATCC 51267: NAD metabolism
Organism: Alloiococcus otitis ATCC 51267
10 reactions and 8 genes.

reaction | equation | compartment | EC | gene rule | PMID
NAD Kinase | ATP + Nicotinamide adenine dinucleotide -> ADP + proton + Nicotinamide adenine dinucleotide phosphate | cytosol | 2.7.1.23 | HMPREF9698_RS00525 | -
NAD kinase (dTTP) | dTTP + Nicotinamide adenine dinucleotide -> dTDP + proton + Nicotinamide adenine dinucleotide phosphate | cytosol | 2.7.1.23 | HMPREF9698_RS00525 | -
Nicotinate-Nucleotide Diphosphorylase (Carboxylating) | 2 proton + 5-Phospho-alpha-D-ribose 1-diphosphate + quinolinate(2-) -> Carbon dioxide + Nicotinate D-ribonucleotide + Diphosphate | cytosol | 2.4.2.19 | HMPREF9698_RS00885 | -
Nicotinate-Nucleotide Adenylyltransferase | ATP + proton + Nicotinate D-ribonucleotide -> Deamino-NAD+ + Diphosphate | cytosol | 2.7.7.1, 2.7.7.18 | HMPREF9698_RS00575 | -
NAD synthase (nh3) | ATP + Deamino-NAD+ + Ammonium -> AMP + proton + Nicotinamide adenine dinucleotide + Diphosphate | cytosol | 6.3.1.5, 6.3.5.1 | HMPREF9698_RS06485 | -
Nicotinate-nucleotide dimethylbenzimidazole phosphoribosyltransferase | 5,6-Dimethylbenzimidazole + Nicotinate D-ribonucleotide -> N1-(5-Phospho-alpha-D-ribosyl)-5,6-dimethylbenzimidazole + proton + Nicotinate | cytosol | 2.4.2.21 | - | -
NAPRTase | proton + Nicotinate + 5-Phospho-alpha-D-ribose 1-diphosphate -> Nicotinate D-ribonucleotide + Diphosphate | cytosol | 2.4.2.11 | HMPREF9698_RS06480 | -
Nicotinate D-Ribonucleotide Phosphohydrolase | Water + Nicotinate D-ribonucleotide -> Nicotinate D-ribonucleoside + hydrogenphosphate | cytosol | 3.1.3.-, 3.1.3.5 | HMPREF9698_RS08410 | -
nucleotide phosphatase | proton + Nicotinate + alpha-D-Ribose 1-phosphate <-> Nicotinate D-ribonucleoside + hydrogenphosphate | cytosol | 2.4.2.1 | HMPREF9698_RS01410 or HMPREF9698_RS02280 | -
Purine-Nucleoside Phosphorylase | hydrogenphosphate + N-Ribosylnicotinamide <-> proton + Nicotinamide + alpha-D-Ribose 1-phosphate | cytosol | 2.4.2.-, 2.4.2.1 | HMPREF9698_RS02280 or HMPREF9698_RS01410 | -

Genes: HMPREF9698_RS00525, HMPREF9698_RS06485, HMPREF9698_RS06480, HMPREF9698_RS00575, HMPREF9698_RS00885, HMPREF9698_RS01410, HMPREF9698_RS02280, HMPREF9698_RS08410